A KEGG organism pathway
Organism: Luteibacter aegosomaticola (Prokaryotes > Bacteria > other Gammaproteobacteria > Luteibacter)
Projected from a reference pathway through KEGG orthologs, so not all of it need apply to this organism.

## Reactions
- Geranylgeranyl diphosphate => Prephytoene diphosphate. 2 Geranylgeranyl diphosphate <=> Diphosphate + Prephytoene diphosphate (R02065, EC 2.5.1.32). Catalysed by 15-cis-phytoene synthase: L2Y96_15330.
- Prephytoene diphosphate => 15-cis-Phytoene. Prephytoene diphosphate <=> Diphosphate + 15-cis-Phytoene (R04218, EC 2.5.1.32). Catalysed by 15-cis-phytoene synthase: L2Y96_15330.
- Prephytoene diphosphate => 15-cis-Phytoene. Prephytoene diphosphate <=> all-trans-Phytoene + Diphosphate (R07270, EC 2.5.1.32). Catalysed by 15-cis-phytoene synthase: L2Y96_15330.

This pathway is Carotenoid biosynthesis - Luteibacter aegosomaticola.
KEGG pathway laes00906
Class: Metabolism > Metabolism of terpenoids and polyketides
